Pathway: beta-Alanine metabolism - Microbulbifer pacificus
KEGG pathway mpaf00410
Organism: Microbulbifer pacificus (Prokaryotes > Bacteria > other Gammaproteobacteria > Microbulbifer)
Derived from the reference map by orthology, which does not show that the pathway is active here.
Class: Metabolism > Metabolism of other amino acids

[Reactions]
- Propenoyl-CoA <=> 3-Hydroxypropionyl-CoA. 3-Hydroxypropionyl-CoA <=> Propenoyl-CoA + H2O (R03045, EC 4.2.1.17). Catalysed by 3-hydroxyacyl-CoA dehydrogenase / enoyl-CoA hydratase / 3-hydroxybutyryl-CoA epimerase: R5R33_16335; 3-hydroxyacyl-CoA dehydrogenase / enoyl-CoA hydratase / 3-hydroxybutyryl-CoA epimerase / enoyl-CoA isomerase: fadB (R5R33_16740).
- 3-Oxopropanoate => Acetyl-CoA. 3-Oxopropanoate + CoA + NAD+ <=> Acetyl-CoA + CO2 + NADH + H+ (R00705, EC 1.2.1.18, 1.2.1.27). Catalysed by malonate-semialdehyde dehydrogenase (acetylating) / methylmalonate-semialdehyde dehydrogenase: R5R33_11620.
- 3-Oxopropanoate => Acetyl-CoA. 3-Oxopropanoate + CoA + NADP+ <=> Acetyl-CoA + CO2 + NADPH + H+ (R00706, EC 1.2.1.18). Catalysed by malonate-semialdehyde dehydrogenase (acetylating) / methylmalonate-semialdehyde dehydrogenase: R5R33_11620.
- 3-Oxopropanoate <=> beta-Alanine. L-Alanine + 3-Oxopropanoate <=> Pyruvate + beta-Alanine (R00907, EC 2.6.1.18). Catalysed by beta-alanine--pyruvate transaminase: R5R33_08095, R5R33_11625.
- beta-Alanine <=> 3-Oxopropanoate. beta-Alanine + 2-Oxoglutarate <=> 3-Oxopropanoate + L-Glutamate (R00908, EC 2.6.1.19, 2.6.1.55). Catalysed by 4-aminobutyrate aminotransferase: R5R33_08845; taurine---2-oxoglutarate transaminase: R5R33_08825.
- beta-Alanine => Pantothenate. ATP + (R)-Pantoate + beta-Alanine <=> AMP + Diphosphate + Pantothenate (R02473, EC 6.3.2.1). Catalysed by pantoate--beta-alanine ligase: panC (R5R33_11080).
- L-Aspartate => beta-Alanine. L-Aspartate <=> beta-Alanine + CO2 (R00489, EC 4.1.1.11). Catalysed by aspartate 1-decarboxylase: panD (R5R33_11085).
- 3-Ureidopropionate <=> beta-Alanine. 3-Ureidopropionate + H2O <=> beta-Alanine + CO2 + Ammonia (R00905, EC 3.5.1.6). Catalysed by beta-ureidopropionase / N-carbamoyl-L-amino-acid hydrolase: R5R33_09330.
- 3-Aminopropanal => beta-Alanine. 3-Aminopropanal + NAD+ + H2O <=> beta-Alanine + NADH + H+ (R00904, EC 1.2.1.3). Catalysed by aldehyde dehydrogenase (NAD+): R5R33_03785.
- 4-Aminobutyraldehyde => 4-Aminobutanoate. 4-Aminobutyraldehyde + NAD+ + H2O <=> 4-Aminobutanoate + NADH + H+ (R02549, EC 1.2.1.3). Catalysed by aldehyde dehydrogenase (NAD+): R5R33_03785.
